Terpenoid backbone biosynthesis in Micrococcus luteus NDB3Y10
Subsystem of AGORA2 Micrococcus luteus NDB3Y10, a genome-scale metabolic model of Micrococcus luteus NDB3Y10, version 2.01. It holds 17 reactions and 9 genes.
Reactions are grouped by the subsystem they have in other AGORA2 strains.

1. 1-deoxy-D-xylulose 5-phosphate synthase, EC 4.1.3.37
   Glyceraldehyde 3-phosphate + proton + Pyruvate -> Carbon dioxide + 1-deoxy-D-xylulose 5-phosphate  (cytoplasm)
   Genes: Micrococcus_luteus_NDB3Y10__.RAST.CDS.97
   MetaNetX MNXR55306

2. 1-deoxy-D-xylulose reductoisomerase, reversible, EC 1.1.1.267
   1-deoxy-D-xylulose 5-phosphate + proton + Nicotinamide adenine dinucleotide phosphate - reduced <-> 2-C-methyl-D-erythritol 4-phosphate + Nicotinamide adenine dinucleotide phosphate  (cytoplasm)
   Genes: Micrococcus_luteus_NDB3Y10__.RAST.CDS.1802
   MetaNetX MNXR1818

3. 2-C-methyl-D-erythritol 4-phosphate cytidylyltransferase, EC 2.7.7.60
   2-C-methyl-D-erythritol 4-phosphate + CTP + proton -> 4-(cytidine 5-diphospho)-2-C-methyl-D-erythritol + Diphosphate  (cytoplasm)
   MetaNetX MNXR69431

4. 4-(cytidine 5-diphospho)-2-C-methyl-D-erythritol kinase, EC 2.7.1.148
   4-(cytidine 5-diphospho)-2-C-methyl-D-erythritol + ATP -> 2-phospho-4-(cytidine 5-diphospho)-2-C-methyl-D-erythritol + ADP + proton  (cytoplasm)
   Genes: Micrococcus_luteus_NDB3Y10__.RAST.CDS.1505
   MetaNetX MNXR1102

5. 2-C-methyl-D-erythritol 2,4-cyclodiphosphate synthase, EC 4.6.1.12
   2-phospho-4-(cytidine 5-diphospho)-2-C-methyl-D-erythritol -> 2-C-methyl-D-erythritol 2,4-cyclodiphosphate + CMP  (cytoplasm)
   Genes: Micrococcus_luteus_NDB3Y10__.RAST.CDS.1226 or Micrococcus_luteus_NDB3Y10__.RAST.CDS.1916
   MetaNetX MNXR3474

6. 2C-methyl-D-erythritol 2,4 cyclodiphosphate dehydratase, EC 1.17.7.1
   2-C-methyl-D-erythritol 2,4-cyclodiphosphate + Nicotinamide adenine dinucleotide - reduced -> 1-hydroxy-2-methyl-2-(E)-butenyl 4-diphosphate + Water + Nicotinamide adenine dinucleotide  (cytoplasm)
   Genes: Micrococcus_luteus_NDB3Y10__.RAST.CDS.1800
   MetaNetX MNXR55700

7. 1-hydroxy-2-methyl-2-(E)-butenyl 4-diphosphate reductase (dmpp), EC 1.17.1.2
   1-hydroxy-2-methyl-2-(E)-butenyl 4-diphosphate + proton + Nicotinamide adenine dinucleotide - reduced -> Dimethylallyl diphosphate + Water + Nicotinamide adenine dinucleotide  (cytoplasm)
   Genes: Micrococcus_luteus_NDB3Y10__.RAST.CDS.1392
   MetaNetX MNXR68731

8. 4-hydroxy-3-methylbut-2-enyl diphosphate reductase (NADP), reversible, EC 1.17.1.2
   1-hydroxy-2-methyl-2-(E)-butenyl 4-diphosphate + proton + Nicotinamide adenine dinucleotide phosphate - reduced <-> Dimethylallyl diphosphate + Water + Nicotinamide adenine dinucleotide phosphate  (cytoplasm)
   Genes: Micrococcus_luteus_NDB3Y10__.RAST.CDS.1392
   MetaNetX MNXR71767

9. 1-hydroxy-2-methyl-2-(E)-butenyl 4-diphosphate reductase (ipdp), EC 1.17.1.2
   1-hydroxy-2-methyl-2-(E)-butenyl 4-diphosphate + proton + Nicotinamide adenine dinucleotide - reduced -> Water + Isopentenyl diphosphate + Nicotinamide adenine dinucleotide  (cytoplasm)
   Genes: Micrococcus_luteus_NDB3Y10__.RAST.CDS.1392
   MetaNetX MNXR55660

10. geranylgeranyltranstransferase, EC 2.5.1.81
   2-trans,6-trans,10-trans-geranylgeranyl diphosphate(3-) + Isopentenyl diphosphate -> all-trans-Pentaprenyl diphosphate + Diphosphate  (cytoplasm)
   Genes: Micrococcus_luteus_NDB3Y10__.RAST.CDS.428
   MetaNetX MNXR71442

11. trans-pentaprenyltranstransferase, EC 2.5.1.90
   Isopentenyl diphosphate + all-trans-Pentaprenyl diphosphate -> all-trans-Hexaprenyl diphosphate + Diphosphate  (cytoplasm)
   Genes: Micrococcus_luteus_NDB3Y10__.RAST.CDS.428
   MetaNetX MNXR74519

12. trans-hexaprenyltranstransferase, EC 2.5.1.30
   all-trans-Hexaprenyl diphosphate + Isopentenyl diphosphate -> all-trans-Heptaprenyl diphosphate + Diphosphate  (cytoplasm)
   Genes: Micrococcus_luteus_NDB3Y10__.RAST.CDS.428
   MetaNetX MNXR69238

13. all-trans-Heptaprenyltransferase, EC 2.5.1.90
   all-trans-Heptaprenyl diphosphate + Isopentenyl diphosphate -> all-trans-Octaprenyl diphosphate + Diphosphate  (cytoplasm)
   Genes: Micrococcus_luteus_NDB3Y10__.RAST.CDS.428
   MetaNetX MNXR74518

14. isopentenyl-diphosphateNAD(P)+ oxidoreductase, EC 1.17.1.2
   1-hydroxy-2-methyl-2-(E)-butenyl 4-diphosphate + proton + Nicotinamide adenine dinucleotide phosphate - reduced -> Water + Isopentenyl diphosphate + Nicotinamide adenine dinucleotide phosphate  (cytoplasm)
   Genes: Micrococcus_luteus_NDB3Y10__.RAST.CDS.1392
   MetaNetX MNXR57060

15. geranylgeranyltransferase, EC 2.5.1.32
   2 2-trans,6-trans,10-trans-geranylgeranyl diphosphate(3-) <-> Prephytoene diphosphate + Diphosphate  (cytoplasm)
   Genes: Micrococcus_luteus_NDB3Y10__.RAST.CDS.1300
   MetaNetX MNXR71200

16. geranylgeranyltransferase, EC 2.5.1.32
   Prephytoene diphosphate <-> Phytoene + Diphosphate  (cytoplasm)
   Genes: Micrococcus_luteus_NDB3Y10__.RAST.CDS.1300
   MetaNetX MNXR8603

17. geranylgeranyltransferase, EC 2.5.1.32
   Prephytoene diphosphate <-> 15-cis-Phytoene + Diphosphate  (cytoplasm)
   Genes: Micrococcus_luteus_NDB3Y10__.RAST.CDS.1300
   MetaNetX MNXR15602

Genes: Micrococcus_luteus_NDB3Y10__.RAST.CDS.1505, Micrococcus_luteus_NDB3Y10__.RAST.CDS.1392, Micrococcus_luteus_NDB3Y10__.RAST.CDS.1802, Micrococcus_luteus_NDB3Y10__.RAST.CDS.97, Micrococcus_luteus_NDB3Y10__.RAST.CDS.1300, Micrococcus_luteus_NDB3Y10__.RAST.CDS.428, Micrococcus_luteus_NDB3Y10__.RAST.CDS.1800, Micrococcus_luteus_NDB3Y10__.RAST.CDS.1226, Micrococcus_luteus_NDB3Y10__.RAST.CDS.1916